One subsystem of AGORA2 Lactobacillus parabrevis ATCC 53295, a genome-scale metabolic model of Lactobacillus parabrevis ATCC 53295, version 2.01: 457 reactions and 116 genes (part 1 of 3).
Reactions are grouped by the subsystem they have in other AGORA2 strains.

- 1-hydroxy S-ibuprofen-glucuronide [extracellular] => 1-hydroxy S-ibuprofen-glucuronide [cytoplasm]. Transport of D-Glucuronate (in),1-hydroxy S-ibuprofen-glucuronide, encoded by 1267003.3.1017_58.peg or 1267003.3.2009_58.peg.
- 1-hydroxy S-ibuprofen [cytoplasm] => 1-hydroxy S-ibuprofen [extracellular]. beta-glucuronidase reaction product export,1-hydroxy S-ibuprofen, no gene assigned.
- 1-OH-midazolam-glucuronide [extracellular] => 1-OH-midazolam-glucuronide [cytoplasm]. transport of D-Glucuronate 1-OH-midazolam-glucuronide, encoded by 1267003.3.1017_58.peg or 1267003.3.2009_58.peg.
- 1-OH-midazolam [cytoplasm] => 1-OH-midazolam [extracellular]. beta-glucuronidase reaction product export 1-OH-midazolam, no gene assigned.
- 2-hydroxy-atorvastatin-acyl-glucuronide [extracellular] => 2-hydroxy-atorvastatin-acyl-glucuronide [cytoplasm]. transport of D-Glucuronate 2-hydroxy-atorvastatin-acyl-glucuronide, encoded by 1267003.3.1017_58.peg or 1267003.3.2009_58.peg.
- 2-hydroxy-atorvastatin-acid / ortho-hydroxy-atorvastatin acid [cytoplasm] => 2-hydroxy-atorvastatin-acid / ortho-hydroxy-atorvastatin acid [extracellular]. beta-glucuronidase reaction product export 2-hydroxy-atorvastatin-acid / ortho-hydroxy-atorvastatin acid, no gene assigned.
- 2-hydroxy-atorvastatin-lactone-glucuronide [extracellular] => 2-hydroxy-atorvastatin-lactone-glucuronide [cytoplasm]. transport of D-Glucuronate 2-hydroxy-atorvastatin-lactone-glucuronide, encoded by 1267003.3.1017_58.peg or 1267003.3.2009_58.peg.
- 2-hydroxy-atorvastatin-lactone / ortho-hydroxy-atorvastatin lactone [cytoplasm] => 2-hydroxy-atorvastatin-lactone / ortho-hydroxy-atorvastatin lactone [extracellular]. beta-glucuronidase reaction product export 2-hydroxy-atorvastatin-lactone / ortho-hydroxy-atorvastatin lactone, no gene assigned.
- 2-hydroxy S-ibuprofen-glucuronide [extracellular] => 2-hydroxy S-ibuprofen-glucuronide [cytoplasm]. Transport of D-Glucuronate (in),2-hydroxy S-ibuprofen-glucuronide, encoded by 1267003.3.1017_58.peg or 1267003.3.2009_58.peg.
- 2-hydroxy-S-ibuprofen [cytoplasm] => 2-hydroxy-S-ibuprofen [extracellular]. beta-glucuronidase reaction product export,2-hydroxy-S-ibuprofen, no gene assigned.
- 2-Hydroxy Carbamazepine Glucuronide [extracellular] => 2-Hydroxy Carbamazepine Glucuronide [cytoplasm]. transport of D-Glucuronate 2-Hydroxy Carbamazepine Glucuronide, encoded by 1267003.3.1017_58.peg or 1267003.3.2009_58.peg.
- 2-Hydroxycarbamazepine [cytoplasm] => 2-Hydroxycarbamazepine [extracellular]. beta-glucuronidase reaction product export 2-Hydroxycarbamazepine, no gene assigned.
- 2-Hydroxymetronidazole Glucuronide [extracellular] => 2-Hydroxymetronidazole Glucuronide [cytoplasm]. transport of D-Glucuronate 2-Hydroxymetronidazole Glucuronide, encoded by 1267003.3.1017_58.peg or 1267003.3.2009_58.peg.
- 2-Hydroxymetronidazole [cytoplasm] => 2-Hydroxymetronidazole [extracellular]. beta-glucuronidase reaction product export 2-Hydroxymetronidazole, no gene assigned.
- 3-hydroxy S-ibuprofen-glucuronide [extracellular] => 3-hydroxy S-ibuprofen-glucuronide [cytoplasm]. Transport of D-Glucuronate (in),3-hydroxy S-ibuprofen-glucuronide, encoded by 1267003.3.1017_58.peg or 1267003.3.2009_58.peg.
- 3-hydroxy S-ibuprofen [cytoplasm] => 3-hydroxy S-ibuprofen [extracellular]. beta-glucuronidase reaction product export,3-hydroxy S-ibuprofen, no gene assigned.
- 3-methoxy-acetaminophen [cytoplasm] => 3-methoxy-acetaminophen [extracellular]. beta-glucuronidase reaction product export 3-methoxy-acetaminophen, no gene assigned.
- 3-Hydroxy Carbamazepine Glucuronide [extracellular] => 3-Hydroxy Carbamazepine Glucuronide [cytoplasm]. transport of D-Glucuronate 3-Hydroxy Carbamazepine Glucuronide, encoded by 1267003.3.1017_58.peg or 1267003.3.2009_58.peg.
- 3-Hydroxycarbamazepine [cytoplasm] => 3-Hydroxycarbamazepine [extracellular]. beta-glucuronidase reaction product export 3-Hydroxycarbamazepine, no gene assigned.
- 3-Hydroxydesloratadine Glucuronide [extracellular] => 3-Hydroxydesloratadine Glucuronide [cytoplasm]. transport of D-Glucuronate 3-Hydroxydesloratadine Glucuronide, encoded by 1267003.3.1017_58.peg or 1267003.3.2009_58.peg.
- 3-Hydroxydesloratadine [cytoplasm] => 3-Hydroxydesloratadine [extracellular]. beta-glucuronidase reaction product export 3-Hydroxydesloratadine, no gene assigned.
- 3-Hydroxy N-Desethylamiodarone Glucuronide (3-Hydroxy_MDEA_Glc) (M15) [extracellular] => 3-Hydroxy N-Desethylamiodarone Glucuronide (3-Hydroxy_MDEA_Glc) (M15) [cytoplasm]. transport of D-Glucuronate 3-Hydroxy N-Desethylamiodarone Glucuronide (3-Hydroxy_MDEA_Glc) (M15), encoded by 1267003.3.1017_58.peg or 1267003.3.2009_58.peg.
- 3-Hydroxy N-Desethylamiodarone (3-Hydroxy_MDEA) (M8) [cytoplasm] => 3-Hydroxy N-Desethylamiodarone (3-Hydroxy_MDEA) (M8) [extracellular]. beta-glucuronidase reaction product export 3-Hydroxy N-Desethylamiodarone (3-Hydroxy_MDEA) (M8), no gene assigned.
- 3-Hydroxymorphinan O-Glucuronide [extracellular] => 3-Hydroxymorphinan O-Glucuronide [cytoplasm]. transport of D-Glucuronate 3-Hydroxymorphinan O-Glucuronide, encoded by 1267003.3.1017_58.peg or 1267003.3.2009_58.peg.
- 3-Hydroxymorphinan [cytoplasm] => 3-Hydroxymorphinan [extracellular]. beta-glucuronidase reaction product export 3-Hydroxymorphinan, no gene assigned.
- 4-Dehydroxytempol 1-O-Glucuronide [extracellular] => 4-Dehydroxytempol 1-O-Glucuronide [cytoplasm]. transport of D-Glucuronate 4-Dehydroxytempol 1-O-Glucuronide, encoded by 1267003.3.1017_58.peg or 1267003.3.2009_58.peg.
- 4-Dehydroxytempol [cytoplasm] => 4-Dehydroxytempol [extracellular]. beta-glucuronidase reaction product export 4-Dehydroxytempol, no gene assigned.
- 4-hydroxybenzoate [extracellular] + H+ [extracellular] <=> 4-hydroxybenzoate [cytoplasm] + H+ [cytoplasm]. 4-Hydroxybenzoate transport via proton symport, no gene assigned.
- 4-OH-midazolam-glucuronide [extracellular] => 4-OH-midazolam-glucuronide [cytoplasm]. transport of D-Glucuronate 4-OH-midazolam-glucuronide, encoded by 1267003.3.1017_58.peg or 1267003.3.2009_58.peg.
- 4-OH-midazolam [cytoplasm] => 4-OH-midazolam [extracellular]. beta-glucuronidase reaction product export 4-OH-midazolam, no gene assigned.
- 4-Hydroxydiclofenac Glucuronide [extracellular] => 4-Hydroxydiclofenac Glucuronide [cytoplasm]. transport of D-Glucuronate 4-Hydroxydiclofenac Glucuronide, encoded by 1267003.3.1017_58.peg or 1267003.3.2009_58.peg.
- 4-Hydroxydiclofenac [cytoplasm] => 4-Hydroxydiclofenac [extracellular]. beta-glucuronidase reaction product export 4-Hydroxydiclofenac, no gene assigned.
- 4-Hydroxybenzyl Ketoprofen Glucuronide [extracellular] => 4-Hydroxybenzyl Ketoprofen Glucuronide [cytoplasm]. transport of D-Glucuronate 4-Hydroxybenzyl Ketoprofen Glucuronide, encoded by 1267003.3.1017_58.peg or 1267003.3.2009_58.peg.
- 4-Hydroxybenzyl Ketoprofen [cytoplasm] => 4-Hydroxybenzyl Ketoprofen [extracellular]. beta-glucuronidase reaction product export 4-Hydroxybenzyl Ketoprofen, no gene assigned.
- 4-Hydroxy Levamisole Glucuronide [extracellular] => 4-Hydroxy Levamisole Glucuronide [cytoplasm]. transport of D-Glucuronate 4-Hydroxy Levamisole Glucuronide, encoded by 1267003.3.1017_58.peg or 1267003.3.2009_58.peg.
- 4-Hydroxy Levamisole (M1) [cytoplasm] => 4-Hydroxy Levamisole (M1) [extracellular]. beta-glucuronidase reaction product export 4-Hydroxy Levamisole (M1), no gene assigned.
- 4-Hydroxymethamphetamine Glucuronide [extracellular] => 4-Hydroxymethamphetamine Glucuronide [cytoplasm]. transport of D-Glucuronate 4-Hydroxymethamphetamine Glucuronide, encoded by 1267003.3.1017_58.peg or 1267003.3.2009_58.peg.
- 4-Hydroxymethamphetamine [cytoplasm] => 4-Hydroxymethamphetamine [extracellular]. beta-glucuronidase reaction product export 4-Hydroxymethamphetamine, no gene assigned.
- 4-Hydroxypropranolol Glucuronide [extracellular] => 4-Hydroxypropranolol Glucuronide [cytoplasm]. transport of D-Glucuronate 4-Hydroxypropranolol Glucuronide, encoded by 1267003.3.1017_58.peg or 1267003.3.2009_58.peg.
- 4-Hydroxypropanolol [cytoplasm] => 4-Hydroxypropanolol [extracellular]. beta-glucuronidase reaction product export 4-Hydroxypropanolol, no gene assigned.
- 4-Hydroxy Triazolam Glucuronide [extracellular] => 4-Hydroxy Triazolam Glucuronide [cytoplasm]. transport of D-Glucuronate 4-Hydroxy Triazolam Glucuronide, encoded by 1267003.3.1017_58.peg or 1267003.3.2009_58.peg.
- 4-Hydroxytriazolam [cytoplasm] => 4-Hydroxytriazolam [extracellular]. beta-glucuronidase reaction product export 4-Hydroxytriazolam, no gene assigned.
- 4-Hydroxyvoriconazole Glucuronide [extracellular] => 4-Hydroxyvoriconazole Glucuronide [cytoplasm]. transport of D-Glucuronate 4-Hydroxyvoriconazole Glucuronide, encoded by 1267003.3.1017_58.peg or 1267003.3.2009_58.peg.
- 4-Hydroxyvoriconazole [cytoplasm] => 4-Hydroxyvoriconazole [extracellular]. beta-glucuronidase reaction product export 4-Hydroxyvoriconazole, no gene assigned.
- 5-Fluorouracil [extracellular] <=> 5-Fluorouracil [cytoplasm]. 5-Fluorouracil transport via Faciliated Diffusion, no gene assigned.
- 5-hydroxy-fluvastatin-glucuronide [extracellular] => 5-hydroxy-fluvastatin-glucuronide [cytoplasm]. transport of D-Glucuronate 5-hydroxy-fluvastatin-glucuronide, encoded by 1267003.3.1017_58.peg or 1267003.3.2009_58.peg.
- 5-hydroxy-fluvastatin [cytoplasm] => 5-hydroxy-fluvastatin [extracellular]. beta-glucuronidase reaction product export 5-hydroxy-fluvastatin, no gene assigned.
- 5-Hydroxy-Sulfapyridine-O-Glucuronide [extracellular] => 5-Hydroxy-Sulfapyridine-O-Glucuronide [cytoplasm]. transport of D-Glucuronate 5-Hydroxy-Sulfapyridine-O-Glucuronide, encoded by 1267003.3.1017_58.peg or 1267003.3.2009_58.peg.
- 5-Hydroxy-Sulfapyridine [cytoplasm] => 5-Hydroxy-Sulfapyridine [extracellular]. beta-glucuronidase reaction product export 5-Hydroxy-Sulfapyridine, no gene assigned.
- 6-beta-OH-gliclazide-glucuronide [extracellular] => 6-beta-OH-gliclazide-glucuronide [cytoplasm]. transport of D-Glucuronate 6-beta-OH-gliclazide-glucuronide, encoded by 1267003.3.1017_58.peg or 1267003.3.2009_58.peg.
- 6-beta-OH-gliclazide [cytoplasm] => 6-beta-OH-gliclazide [extracellular]. beta-glucuronidase reaction product export 6-beta-OH-gliclazide, no gene assigned.
- 6-hydroxy-fluvastatin-glucuronide [extracellular] => 6-hydroxy-fluvastatin-glucuronide [cytoplasm]. transport of D-Glucuronate 6-hydroxy-fluvastatin-glucuronide, encoded by 1267003.3.1017_58.peg or 1267003.3.2009_58.peg.
- 6-hydroxy-fluvastatin [cytoplasm] => 6-hydroxy-fluvastatin [extracellular]. beta-glucuronidase reaction product export 6-hydroxy-fluvastatin, no gene assigned.
- 7-beta-OH-gliclazide-glucuronide [extracellular] => 7-beta-OH-gliclazide-glucuronide [cytoplasm]. Transport of D-Glucuronate (in),7-beta-OH-gliclazide-glucuronide, encoded by 1267003.3.1017_58.peg or 1267003.3.2009_58.peg.
- 7-beta-OH-gliclazide [cytoplasm] => 7-beta-OH-gliclazide [extracellular]. beta-glucuronidase reaction product export,7-beta-OH-gliclazide, no gene assigned.
- 7-hydroxy-Efavirenz Glucuronide [extracellular] => 7-hydroxy-Efavirenz Glucuronide [cytoplasm]. transport of D-Glucuronate 7-hydroxy-Efavirenz Glucuronide, encoded by 1267003.3.1017_58.peg or 1267003.3.2009_58.peg.
- 7-hydroxy-Efavirenz [cytoplasm] => 7-hydroxy-Efavirenz [extracellular]. beta-glucuronidase reaction product export 7-hydroxy-Efavirenz, no gene assigned.
- 8,14-Dihydroxyefavirenz Glucuronide [extracellular] => 8,14-Dihydroxyefavirenz Glucuronide [cytoplasm]. transport of D-Glucuronate 8 14-Dihydroxyefavirenz Glucuronide, encoded by 1267003.3.1017_58.peg or 1267003.3.2009_58.peg.
- 8,14-Dihydroxyefavirenz [cytoplasm] => 8,14-Dihydroxyefavirenz [extracellular]. beta-glucuronidase reaction product export 8 14-Dihydroxyefavirenz, no gene assigned.
- 8-hydroxy-Efavirenz Glucuronide [extracellular] => 8-hydroxy-Efavirenz Glucuronide [cytoplasm]. transport of D-Glucuronate 8-hydroxy-Efavirenz Glucuronide, encoded by 1267003.3.1017_58.peg or 1267003.3.2009_58.peg.
- 8-hydroxy-Efavirenz [cytoplasm] => 8-hydroxy-Efavirenz [extracellular]. beta-glucuronidase reaction product export 8-hydroxy-Efavirenz, no gene assigned.
- Acetaldehyde [extracellular] <=> Acetaldehyde [cytoplasm]. Acetaldehyde Reversible Transport, no gene assigned.
- N-acetyl-D-glucosamine [extracellular] + Phosphoenolpyruvate [cytoplasm] => N-acetyl-D-glucosamine 6-phosphate(2-) [cytoplasm] + Pyruvate [cytoplasm]. N-Acetyl-D-glucosamine transport via PEP:Pyr PTS (EC 2.7.1.69), encoded by (F810_RS0107985 or F810_RS0100960) and unknown genes.
- Acetaminophen glucuronide [extracellular] => Acetaminophen glucuronide [cytoplasm]. transport of D-Glucuronate Acetaminophen glucuronide, encoded by 1267003.3.1017_58.peg or 1267003.3.2009_58.peg.
- Acetaminophen Glucuronide [extracellular] => Acetaminophen Glucuronide [cytoplasm]. transport of D-Glucuronate Acetaminophen Glucuronide, encoded by 1267003.3.1017_58.peg or 1267003.3.2009_58.peg.
- acetaminophen/ paracetamol [cytoplasm] => acetaminophen/ paracetamol [extracellular]. beta-glucuronidase reaction product export Acetaminophen, no gene assigned.
- Acetyl 4-Aminobenzoylglycine Glucuronide [extracellular] => Acetyl 4-Aminobenzoylglycine Glucuronide [cytoplasm]. transport of D-Glucuronate Acetyl 4-Aminobenzoylglycine Glucuronide, encoded by 1267003.3.1017_58.peg or 1267003.3.2009_58.peg.
- Acetyl 4-Aminobenzoylglycine [cytoplasm] => Acetyl 4-Aminobenzoylglycine [extracellular]. beta-glucuronidase reaction product export Acetyl 4-Aminobenzoylglycine, no gene assigned.
- Acetate [extracellular] <=> Acetate [cytoplasm]. acetate transporter, no gene assigned.
- L-alanyl-L-aspartate [extracellular] + ATP [cytoplasm] + H2O [cytoplasm] => ADP [cytoplasm] + L-alanyl-L-aspartate [cytoplasm] + H+ [cytoplasm] + phosphate [cytoplasm]. L-alanyl-L-aspartate transport via ABC system, encoded by F810_RS0104905 or F810_RS0104600 or F810_RS0104610 or F810_RS0104895 or F810_RS0104910 or F810_RS0104605 or F810_RS0104620 or F810_RS0109270 or F810_RS0109055 or F810_RS0103355 or F810_RS0110120 or F810_RS0106515 or F810_RS0104635 or F810_RS0111295 or F810_RS0104630 or F810_RS0104890 or F810_RS0106455.
- L-alanyl-L-glutamine [extracellular] + ATP [cytoplasm] + H2O [cytoplasm] => ADP [cytoplasm] + L-alanyl-L-glutamine [cytoplasm] + H+ [cytoplasm] + phosphate [cytoplasm]. L-alanyl-L-glutamine transport via ABC system, encoded by F810_RS0104600 or F810_RS0104905 or F810_RS0104895 or F810_RS0104610 or F810_RS0104910 or F810_RS0104605 or F810_RS0103355 or F810_RS0104620 or F810_RS0109270 or F810_RS0109055 or F810_RS0106515 or F810_RS0110120 or F810_RS0104630 or F810_RS0104635 or F810_RS0111295 or F810_RS0106455 or F810_RS0104890.
- L-alanyl-L-glutamate [extracellular] + ATP [cytoplasm] + H2O [cytoplasm] => ADP [cytoplasm] + L-alanyl-L-glutamate [cytoplasm] + H+ [cytoplasm] + phosphate [cytoplasm]. L-alanyl-L-glutamate transport via ABC system, encoded by F810_RS0104905 or F810_RS0104600 or F810_RS0104610 or F810_RS0104895 or F810_RS0104910 or F810_RS0104605 or F810_RS0104890 or F810_RS0106455 or F810_RS0111295 or F810_RS0104635 or F810_RS0104630 or F810_RS0106515 or F810_RS0110120 or F810_RS0109055 or F810_RS0109270 or F810_RS0104620 or F810_RS0103355.
- L-alanylglycine [extracellular] + ATP [cytoplasm] + H2O [cytoplasm] => ADP [cytoplasm] + L-alanylglycine [cytoplasm] + H+ [cytoplasm] + phosphate [cytoplasm]. L-alanylglycine transport via ABC system, encoded by F810_RS0104905 or F810_RS0104600 or F810_RS0104895 or F810_RS0104610 or F810_RS0104605 or F810_RS0104910 or F810_RS0109055 or F810_RS0109270 or F810_RS0104620 or F810_RS0103355 or F810_RS0110120 or F810_RS0106515 or F810_RS0111295 or F810_RS0104635 or F810_RS0104630 or F810_RS0104890 or F810_RS0106455.
- L-alanyl-L-histidine [extracellular] + ATP [cytoplasm] + H2O [cytoplasm] => ADP [cytoplasm] + L-alanyl-L-histidine [cytoplasm] + H+ [cytoplasm] + phosphate [cytoplasm]. L-alanyl-L-histidine transport via ABC system, encoded by F810_RS0104600 or F810_RS0104905 or F810_RS0104895 or F810_RS0104610 or F810_RS0104910 or F810_RS0104605 or F810_RS0104620 or F810_RS0109270 or F810_RS0109055 or F810_RS0103355 or F810_RS0110120 or F810_RS0106515 or F810_RS0104635 or F810_RS0111295 or F810_RS0104630 or F810_RS0104890 or F810_RS0106455.
- L-alanyl-L-leucine [extracellular] + ATP [cytoplasm] + H2O [cytoplasm] => ADP [cytoplasm] + L-alanyl-L-leucine [cytoplasm] + H+ [cytoplasm] + phosphate [cytoplasm]. L-alanyl-L-leucine transport via ABC system, encoded by F810_RS0104600 or F810_RS0104905 or F810_RS0104895 or F810_RS0104610 or F810_RS0104605 or F810_RS0104910 or F810_RS0111295 or F810_RS0104635 or F810_RS0104630 or F810_RS0104890 or F810_RS0106455 or F810_RS0109270 or F810_RS0109055 or F810_RS0104620 or F810_RS0103355 or F810_RS0106515 or F810_RS0110120.
- L-alanyl-L-threonine [extracellular] + ATP [cytoplasm] + H2O [cytoplasm] => ADP [cytoplasm] + L-alanyl-L-threonine [cytoplasm] + H+ [cytoplasm] + phosphate [cytoplasm]. L-alanyl-L-threonine transport via ABC system, encoded by F810_RS0104905 or F810_RS0104600 or F810_RS0104895 or F810_RS0104610 or F810_RS0104910 or F810_RS0104605 or F810_RS0104620 or F810_RS0109270 or F810_RS0109055 or F810_RS0103355 or F810_RS0110120 or F810_RS0106515 or F810_RS0104635 or F810_RS0111295 or F810_RS0104630 or F810_RS0104890 or F810_RS0106455.
- Allantoin [extracellular] + H+ [extracellular] <=> Allantoin [cytoplasm] + H+ [cytoplasm]. Allatoin transport in via proton symport, encoded by F810_RS0106615 or F810_RS0103150 or F810_RS0106175.
- 4-Hydroxyalprazolam Glucuronide [extracellular] => 4-Hydroxyalprazolam Glucuronide [cytoplasm]. transport of D-Glucuronate 4-Hydroxyalprazolam Glucuronide, encoded by 1267003.3.1017_58.peg or 1267003.3.2009_58.peg.
- 4-Hydroxyalprazolam [cytoplasm] => 4-Hydroxyalprazolam [extracellular]. beta-glucuronidase reaction product export 4-Hydroxyalprazolam, no gene assigned.
- Alpha-Hydroxyalprazolam Glucuronide [extracellular] => Alpha-Hydroxyalprazolam Glucuronide [cytoplasm]. transport of D-Glucuronate Alpha-Hydroxyalprazolam Glucuronide, encoded by 1267003.3.1017_58.peg or 1267003.3.2009_58.peg.
- Alpha-Hydroxyalprazolam [cytoplasm] => Alpha-Hydroxyalprazolam [extracellular]. beta-glucuronidase reaction product export Alpha-Hydroxyalprazolam, no gene assigned.
- Desmethylalfentanil Glucuronide (AM14 Glucuronide) [extracellular] => Desmethylalfentanil Glucuronide (AM14 Glucuronide) [cytoplasm]. transport of D-Glucuronate Desmethylalfentanil Glucuronide (AM14 Glucuronide), encoded by 1267003.3.1017_58.peg or 1267003.3.2009_58.peg.
- Desmethylalfentanil (AM14) [cytoplasm] => Desmethylalfentanil (AM14) [extracellular]. beta-glucuronidase reaction product export Desmethylalfentanil (AM14), no gene assigned.
- AM1c (cyclosporine) [cytoplasm] => AM1c (cyclosporine) [extracellular]. beta-glucuronidase reaction product export AM1c (cyclosporine), no gene assigned.
- AM1c-glucuronide (cyclosporine) [extracellular] => AM1c-glucuronide (cyclosporine) [cytoplasm]. transport of D-Glucuronate AM1c-glucuronide (cyclosporine), encoded by 1267003.3.1017_58.peg or 1267003.3.2009_58.peg.
- N-(4-Hydroxyphenyl)Propanamide Glucuronide (AM5 Glucuronide) [extracellular] => N-(4-Hydroxyphenyl)Propanamide Glucuronide (AM5 Glucuronide) [cytoplasm]. transport of D-Glucuronate N-(4-Hydroxyphenyl)Propanamide Glucuronide (AM5 Glucuronide), encoded by 1267003.3.1017_58.peg or 1267003.3.2009_58.peg.
- N-(4-Hydroxyphenyl)Propanamide (AM5) [cytoplasm] => N-(4-Hydroxyphenyl)Propanamide (AM5) [extracellular]. beta-glucuronidase reaction product export N-(4-Hydroxyphenyl)Propanamide (AM5), no gene assigned.
- Desmethylnoralfentanil Glucuronide (AM6 Glucuronide) [extracellular] => Desmethylnoralfentanil Glucuronide (AM6 Glucuronide) [cytoplasm]. transport of D-Glucuronate Desmethylnoralfentanil Glucuronide (AM6 Glucuronide), encoded by 1267003.3.1017_58.peg or 1267003.3.2009_58.peg.
- Desmethylnoralfentanil (AM6) [cytoplasm] => Desmethylnoralfentanil (AM6) [extracellular]. beta-glucuronidase reaction product export Desmethylnoralfentanil (AM6), no gene assigned.
- Carboxylamiodarone Glucuronide (M19) [extracellular] => Carboxylamiodarone Glucuronide (M19) [cytoplasm]. transport of D-Glucuronate Carboxylamiodarone Glucuronide (M19), encoded by 1267003.3.1017_58.peg or 1267003.3.2009_58.peg.
- Carboxylamiodarone (M12) [cytoplasm] => Carboxylamiodarone (M12) [extracellular]. beta-glucuronidase reaction product export Carboxylamiodarone (M12), no gene assigned.
- Amiodarone Glucuronide (M16) [extracellular] => Amiodarone Glucuronide (M16) [cytoplasm]. transport of D-Glucuronate Amiodarone Glucuronide (M16), encoded by 1267003.3.1017_58.peg or 1267003.3.2009_58.peg.
- Amiodarone [cytoplasm] => Amiodarone [extracellular]. beta-glucuronidase reaction product export Amiodarone, no gene assigned.
- Amantadine M6 Glucuronide [extracellular] => Amantadine M6 Glucuronide [cytoplasm]. transport of D-Glucuronate Amantadine M6 Glucuronide, encoded by 1267003.3.1017_58.peg or 1267003.3.2009_58.peg.
- Oxidation Product Of M3 M6 [cytoplasm] => Oxidation Product Of M3 M6 [extracellular]. beta-glucuronidase reaction product export Oxidation Product Of M3 M6, no gene assigned.
- 4-Aminobenzoylglycine Glucuronide [extracellular] => 4-Aminobenzoylglycine Glucuronide [cytoplasm]. transport of D-Glucuronate 4-Aminobenzoylglycine Glucuronide, encoded by 1267003.3.1017_58.peg or 1267003.3.2009_58.peg.
- 4-Aminobenzoylglycine [cytoplasm] => 4-Aminobenzoylglycine [extracellular]. beta-glucuronidase reaction product export 4-Aminobenzoylglycine, no gene assigned.
- Arbutin [extracellular] + Phosphoenolpyruvate [cytoplasm] => Arbutin 6-phosphate [cytoplasm] + Pyruvate [cytoplasm]. arbutin transport via PEP:Pyr PTS, encoded by unknown gene and (F810_RS0107985 or F810_RS0100960) and unknown genes.
- L-arabinose [extracellular] + ATP [cytoplasm] + H2O [cytoplasm] => ADP [cytoplasm] + L-arabinose [cytoplasm] + H+ [cytoplasm] + phosphate [cytoplasm]. L-arabinose transport via ABC system (EC 3.6.3.17), encoded by (F810_RS0112120 and F810_RS0112125 and F810_RS0112130) or F810_RS0112135.
- L-arabinose [extracellular] + H+ [extracellular] <=> L-arabinose [cytoplasm] + H+ [cytoplasm]. L-arabinose transport via proton symport, encoded by F810_RS0107570 or F810_RS0107595 or F810_RS0111310.
- L-aspartate [extracellular] + H+ [extracellular] <=> L-aspartate [cytoplasm] + H+ [cytoplasm]. L-aspartate reversible transport via proton symport, encoded by F810_RS0111780.
- atorvastatin-acid [cytoplasm] => atorvastatin-acid [extracellular]. beta-glucuronidase reaction product export atorvastatin-acid, no gene assigned.
- atorvastatin-acyl-glucuronide / G2 [extracellular] => atorvastatin-acyl-glucuronide / G2 [cytoplasm]. transport of D-Glucuronate atorvastatin-acyl-glucuronide / G2, encoded by 1267003.3.1017_58.peg or 1267003.3.2009_58.peg.
- atorvastatin-ether-glucuronide -G1 [extracellular] => atorvastatin-ether-glucuronide -G1 [cytoplasm]. transport of D-Glucuronate atorvastatin-ether-glucuronide -G1, encoded by 1267003.3.1017_58.peg or 1267003.3.2009_58.peg.
- atorvastatin-lactone-ether-glucuronide / G3 [extracellular] => atorvastatin-lactone-ether-glucuronide / G3 [cytoplasm]. transport of D-Glucuronate atorvastatin-lactone-ether-glucuronide / G3, encoded by 1267003.3.1017_58.peg or 1267003.3.2009_58.peg.
- atorvastatin-lactone [cytoplasm] => atorvastatin-lactone [extracellular]. beta-glucuronidase reaction product export atorvastatin-lactone, no gene assigned.
- Bis-(P-Hydroxy-Phenyl)-Pyridyl-2-Methane Glucuronide [extracellular] => Bis-(P-Hydroxy-Phenyl)-Pyridyl-2-Methane Glucuronide [cytoplasm]. transport of D-Glucuronate Bis-(P-Hydroxy-Phenyl)-Pyridyl-2-Methane Glucuronide, encoded by 1267003.3.1017_58.peg or 1267003.3.2009_58.peg.
- (Bis-(P-Hydroxyphenyl)-Pyridyl-2-Methane [cytoplasm] => (Bis-(P-Hydroxyphenyl)-Pyridyl-2-Methane [extracellular]. beta-glucuronidase reaction product export (Bis-(P-Hydroxyphenyl)-Pyridyl-2-Methane, no gene assigned.
- BILR 355 [cytoplasm] => BILR 355 [extracellular]. beta-glucuronidase reaction product export BILR 355, no gene assigned.
- BILR M10 [extracellular] => BILR M10 [cytoplasm]. transport of D-Glucuronate BILR M10, encoded by 1267003.3.1017_58.peg or 1267003.3.2009_58.peg.
- BILR M12 [extracellular] => BILR M12 [cytoplasm]. transport of D-Glucuronate BILR M12, encoded by 1267003.3.1017_58.peg or 1267003.3.2009_58.peg.
- BILR M14 [cytoplasm] => BILR M14 [extracellular]. beta-glucuronidase reaction product export BILR M14, no gene assigned.
- BILR M15 [extracellular] => BILR M15 [cytoplasm]. transport of D-Glucuronate BILR M15, encoded by 1267003.3.1017_58.peg or 1267003.3.2009_58.peg.
- BILR M16 [extracellular] => BILR M16 [cytoplasm]. transport of D-Glucuronate BILR M16, encoded by 1267003.3.1017_58.peg or 1267003.3.2009_58.peg.
- BILR M7 [cytoplasm] => BILR M7 [extracellular]. beta-glucuronidase reaction product export BILR M7, no gene assigned.
- Bosentan Glucuronide [extracellular] => Bosentan Glucuronide [cytoplasm]. transport of D-Glucuronate Bosentan Glucuronide, encoded by 1267003.3.1017_58.peg or 1267003.3.2009_58.peg.
- Bosentan [cytoplasm] => Bosentan [extracellular]. beta-glucuronidase reaction product export Bosentan, no gene assigned.
- Benzoic Acid Glucuronide [extracellular] => Benzoic Acid Glucuronide [cytoplasm]. transport of D-Glucuronate Benzoic acid glucuronide, encoded by 1267003.3.1017_58.peg or 1267003.3.2009_58.peg.
- benzoate [cytoplasm] => benzoate [extracellular]. beta-glucuronidase reaction product export Benzoate, no gene assigned.
- S-carboxy ibuprofen glucuronide [extracellular] => S-carboxy ibuprofen glucuronide [cytoplasm]. Transport of D-Glucuronate (in),S-carboxy ibuprofen glucuronide, encoded by 1267003.3.1017_58.peg or 1267003.3.2009_58.peg.
- S-carboxy ibuprofen [cytoplasm] => S-carboxy ibuprofen [extracellular]. beta-glucuronidase reaction product export,S-carboxy ibuprofen, no gene assigned.
- calcium(2+) [extracellular] + H+ [cytoplasm] => calcium(2+) [cytoplasm] + H+ [extracellular]. Calcium transport via proton antiport, irreversible, no gene assigned.
- Carbamazepine Glucuronide [extracellular] => Carbamazepine Glucuronide [cytoplasm]. transport of D-Glucuronate Carbamazepine Glucuronide, encoded by 1267003.3.1017_58.peg or 1267003.3.2009_58.peg.
- Carbamazepine [cytoplasm] => Carbamazepine [extracellular]. beta-glucuronidase reaction product export Carbamazepine, no gene assigned.
- ATP [cytoplasm] + Cadmium [cytoplasm] + H2O [cytoplasm] => ADP [cytoplasm] + Cadmium [extracellular] + H+ [cytoplasm] + phosphate [cytoplasm]. cadmium transport out via ABC system (EC 3.6.3.3, 3.6.3.46), encoded by F810_RS0101650 or F810_RS0106405 or F810_RS0103015 or F810_RS13110.
- Cadmium [cytoplasm] + H+ [extracellular] + potassium [extracellular] <=> Cadmium [extracellular] + H+ [cytoplasm] + potassium [cytoplasm]. cadmium transport out via antiport, reversible, encoded by F810_RS0108990.
- potassium [extracellular] <=> potassium [cytoplasm]. potassium transport via uniport reversible (facilitated diffusion), no gene assigned.
- H+ [extracellular] + potassium [cytoplasm] => H+ [cytoplasm] + potassium [extracellular]. potassium proton antiporter irreversible, encoded by F810_RS0110390 or F810_RS0110385.
- H+ [extracellular] + potassium [extracellular] + Zinc [cytoplasm] <=> H+ [cytoplasm] + potassium [cytoplasm] + Zinc [extracellular]. Zinc transport out via antiport, encoded by F810_RS0108990.
- ATP [cytoplasm] + H2O [cytoplasm] + Zinc [extracellular] => ADP [cytoplasm] + H+ [cytoplasm] + phosphate [cytoplasm] + Zinc [cytoplasm]. zinc transport via ABC system (EC 3.6.3.5), encoded by F810_RS0105270 and F810_RS0105275 and (F810_RS0105280 or F810_RS0109410).
- CD6168 Glucuronide [extracellular] => CD6168 Glucuronide [cytoplasm]. transport of D-Glucuronate CD6168 Glucuronide, encoded by 1267003.3.1017_58.peg or 1267003.3.2009_58.peg.
- CD6168 [cytoplasm] => CD6168 [extracellular]. beta-glucuronidase reaction product export CD6168, no gene assigned.
- cellobiose [extracellular] + Phosphoenolpyruvate [cytoplasm] => 6-Phospho-beta-D-glucosyl-(1,4)-D-glucose [cytoplasm] + Pyruvate [cytoplasm]. cellobiose transport via PEPPyr PTS, encoded by unknown gene and F810_RS0103905.
- ATP [cytoplasm] + L-cysteinylglycine [extracellular] + H2O [cytoplasm] => ADP [cytoplasm] + L-cysteinylglycine [cytoplasm] + H+ [cytoplasm] + phosphate [cytoplasm]. L-cysteinylglycine transport via ABC system, encoded by F810_RS0104600 or F810_RS0104905 or F810_RS0104610 or F810_RS0104895 or F810_RS0104910 or F810_RS0104605 or F810_RS0104890 or F810_RS0106455 or F810_RS0104635 or F810_RS0111295 or F810_RS0104630 or F810_RS0106515 or F810_RS0110120 or F810_RS0104620 or F810_RS0109055 or F810_RS0109270 or F810_RS0103355.
- Chloramphenicol 3-Glucuronide [extracellular] => Chloramphenicol 3-Glucuronide [cytoplasm]. transport of D-Glucuronate Chloramphenicol 3-Glucuronide, encoded by 1267003.3.1017_58.peg or 1267003.3.2009_58.peg.
- Chloramphenicol [cytoplasm] => Chloramphenicol [extracellular]. beta-glucuronidase reaction product export Chloramphenicol, no gene assigned.
- ATP [cytoplasm] + Choline [extracellular] + H2O [cytoplasm] => ADP [cytoplasm] + Choline [cytoplasm] + H+ [cytoplasm] + phosphate [cytoplasm]. choline transport via ABC system, encoded by F810_RS0104180 and F810_RS0104175 and F810_RS0104185 and F810_RS0104190.
- Choline [extracellular] + H+ [extracellular] <=> Choline [cytoplasm] + H+ [cytoplasm]. choline transport via proton symport, reversible, encoded by F810_RS0108555.
- ATP [cytoplasm] + Choline sulfate [extracellular] + H2O [cytoplasm] => ADP [cytoplasm] + Choline sulfate [cytoplasm] + H+ [cytoplasm] + phosphate [cytoplasm]. Choline ABC transport, encoded by F810_RS0104175 and F810_RS0104190 and F810_RS0104185 and F810_RS0104180.
- Carboxycelecoxib Glucuronide [extracellular] => Carboxycelecoxib Glucuronide [cytoplasm]. transport of D-Glucuronate Carboxycelecoxib Glucuronide, encoded by 1267003.3.1017_58.peg or 1267003.3.2009_58.peg.
- Carboxycelecoxib [cytoplasm] => Carboxycelecoxib [extracellular]. beta-glucuronidase reaction product export Carboxycelecoxib, no gene assigned.
- Celecoxib Glucuronide [extracellular] => Celecoxib Glucuronide [cytoplasm]. transport of D-Glucuronate Celecoxib Glucuronide, encoded by 1267003.3.1017_58.peg or 1267003.3.2009_58.peg.
- Celecoxib [cytoplasm] => Celecoxib [extracellular]. beta-glucuronidase reaction product export Celecoxib, no gene assigned.
- Clopidogrel Carboxylic Acid [cytoplasm] => Clopidogrel Carboxylic Acid [extracellular]. beta-glucuronidase reaction product export Clopidogrel Carboxylic Acid, no gene assigned.
- Clopidogrel Acyl-Beta-D-Glucuronide [extracellular] => Clopidogrel Acyl-Beta-D-Glucuronide [cytoplasm]. transport of D-Glucuronate Clopidogrel Acyl-Beta-D-Glucuronide, encoded by 1267003.3.1017_58.peg or 1267003.3.2009_58.peg.
- CO2 [extracellular] <=> CO2 [cytoplasm]. CO2 Transporter via Diffusion, no gene assigned.
- Co2+ [cytoplasm] <=> Co2+ [extracellular]. cobalt transport in/out via permease (no H+), encoded by F810_RS0104070.
- ATP [cytoplasm] + L-Carnitine [extracellular] + H2O [cytoplasm] => ADP [cytoplasm] + L-Carnitine [cytoplasm] + H+ [cytoplasm] + phosphate [cytoplasm]. L-carnitine transport via ABC system, encoded by F810_RS0104180 and F810_RS0104185 and F810_RS0104190 and F810_RS0104175.
- cerivastatin-M1 [cytoplasm] => cerivastatin-M1 [extracellular]. beta-glucuronidase reaction product export cerivastatin-M1, no gene assigned.
- cerivastatin-M23 [cytoplasm] => cerivastatin-M23 [extracellular]. beta-glucuronidase reaction product export cerivastatin-M23, no gene assigned.
- cytosine [extracellular] + H+ [extracellular] => cytosine [cytoplasm] + H+ [cytoplasm]. cytosine transport in via proton symport, encoded by F810_RS0103150 or F810_RS0106615.

Subsystem: Transport, extracellular